Pathway: Pyruvate metabolism - Acinetobacter calcoaceticus
KEGG pathway acal00620
Organism: Acinetobacter calcoaceticus (Prokaryotes > Bacteria > other Gammaproteobacteria > Acinetobacter)
Genes are placed on KEGG's reference pathway by orthology. The organism may not use every step.
Class: Metabolism > Carbohydrate metabolism

Pyruvate oxidation, pyruvate => acetyl-CoA (module M00307, complete in this genome):
Step 1: Pyruvate + Thiamin diphosphate => 2-(alpha-Hydroxyethyl)thiamine diphosphate. Pyruvate + Thiamin diphosphate <=> 2-(alpha-Hydroxyethyl)thiamine diphosphate + CO2 (R00014, EC 1.2.4.1). Catalysed by pyruvate dehydrogenase E1 component: BUM88_18815.
Step 2: 2-(alpha-Hydroxyethyl)thiamine diphosphate + Enzyme N6-(lipoyl)lysine <=> [Dihydrolipoyllysine-residue acetyltransferase] S-acetyldihydrolipoyllysine + Thiamin diphosphate (R03270, EC 1.2.4.1). Catalysed by pyruvate dehydrogenase E1 component: BUM88_18815.
Step 3: [Dihydrolipoyllysine-residue acetyltransferase] S-acetyldihydrolipoyllysine <=> Acetyl-CoA + Enzyme N6-(dihydrolipoyl)lysine. Acetyl-CoA + Enzyme N6-(dihydrolipoyl)lysine <=> CoA + [Dihydrolipoyllysine-residue acetyltransferase] S-acetyldihydrolipoyllysine (R02569, EC 2.3.1.12). Catalysed by pyruvate dehydrogenase E2 component (dihydrolipoyllysine-residue acetyltransferase): BUM88_18810, BUM88_09170.
Alternative to steps 1-3: Pyruvate => Acetyl-CoA. Pyruvate + CoA + NAD+ <=> Acetyl-CoA + CO2 + NADH + H+ (R00209, EC 1.2.1.104). Catalysed by pyruvate dehydrogenase E1 component: BUM88_18815; dihydrolipoyl dehydrogenase: BUM88_16850, BUM88_09175, BUM88_15565; pyruvate dehydrogenase E2 component (dihydrolipoyllysine-residue acetyltransferase): BUM88_18810, BUM88_09170.
Step 4: Enzyme N6-(dihydrolipoyl)lysine <=> Enzyme N6-(lipoyl)lysine. Enzyme N6-(dihydrolipoyl)lysine + NAD+ <=> Enzyme N6-(lipoyl)lysine + NADH + H+ (R07618, EC 1.8.1.4). Catalysed by dihydrolipoyl dehydrogenase: BUM88_16850, BUM88_09175, BUM88_15565.

Phosphate acetyltransferase-acetate kinase pathway, acetyl-CoA => acetate (module M00579, complete in this genome):
Step 1: Acetyl-CoA <=> Acetyl phosphate. Acetyl-CoA + Orthophosphate <=> CoA + Acetyl phosphate (R00230, EC 2.3.1.8). Catalysed by phosphate acetyltransferase: BUM88_02375.
Step 2: Acetyl phosphate <=> Acetate. ATP + Acetate <=> ADP + Acetyl phosphate (R00315, EC 2.7.2.1). Catalysed by acetate kinase: BUM88_02380.

CAM (Crassulacean acid metabolism), dark (module M00168, complete in this genome):
Step 1: Phosphoenolpyruvate + CO2 => Oxaloacetate. Orthophosphate + Oxaloacetate <=> H2O + Phosphoenolpyruvate + CO2 (R00345, EC 4.1.1.31). Catalysed by phosphoenolpyruvate carboxylase: BUM88_19440.
Step 2: Oxaloacetate <=> (S)-Malate. (S)-Malate + NAD+ <=> Oxaloacetate + NADH + H+ (R00342, EC 1.1.1.37). Catalysed by malate dehydrogenase: BUM88_17095.

Further reactions:
(S)-Malate <=> Pyruvate + CO2. (S)-Malate + NADP+ <=> Pyruvate + CO2 + NADPH + H+ (R00216, EC 1.1.1.40). Catalysed by malate dehydrogenase (oxaloacetate-decarboxylating)(NADP+): BUM88_13375.
Pyruvate <=> Phosphoenolpyruvate. ATP + Pyruvate + H2O <=> AMP + Phosphoenolpyruvate + Orthophosphate (R00199, EC 2.7.9.2). Catalysed by pyruvate, water dikinase: BUM88_12305.
Acetate <=> Acetyl adenylate. ATP + Acetate <=> Diphosphate + Acetyl adenylate (R00316, EC 6.2.1.1). Catalysed by acetyl-CoA synthetase: BUM88_18720, BUM88_00495.
Acetyl adenylate <=> Acetyl-CoA. Acetyl adenylate + CoA <=> AMP + Acetyl-CoA (R00236, EC 6.2.1.1). Catalysed by acetyl-CoA synthetase: BUM88_18720, BUM88_00495.
Acetyl-CoA => Acetoacetyl-CoA. 2 Acetyl-CoA <=> CoA + Acetoacetyl-CoA (R00238, EC 2.3.1.9). Catalysed by acetyl-CoA C-acetyltransferase: BUM88_09315, BUM88_11690, BUM88_16370, BUM88_16415.
Acetyl-CoA => (S)-Malate. (S)-Malate + CoA <=> Acetyl-CoA + H2O + Glyoxylate (R00472, EC 2.3.3.9). Catalysed by malate synthase: BUM88_08710.
(S)-Malate <=> Pyruvate. (S)-Malate + NAD+ <=> Pyruvate + CO2 + NADH + H+ (R00214, EC 1.1.1.38). Catalysed by malate dehydrogenase (oxaloacetate-decarboxylating): BUM88_00665.
Acetate <=> Acetyl-CoA. Succinyl-CoA + Acetate <=> Acetyl-CoA + Succinate (R10343, EC 2.8.3.18). Catalysed by succinyl-CoA:acetate CoA-transferase: BUM88_18145.
Acetyl-CoA => Malonyl-CoA. ATP + Acetyl-CoA + HCO3- <=> ADP + Orthophosphate + Malonyl-CoA (R00742, EC 6.4.1.2). Catalysed by acetyl-CoA carboxylase, biotin carboxylase subunit: BUM88_11545; acetyl-CoA carboxylase carboxyl transferase subunit alpha: BUM88_02995; acetyl-CoA carboxylase carboxyl transferase subunit beta: BUM88_16495; acetyl-CoA carboxylase biotin carboxyl carrier protein: BUM88_11540; acetyl-CoA/propionyl-CoA/long-chain acyl-CoA carboxylase, biotin carboxylase, biotin carboxyl carrier protein: BUM88_06530.
Acetyl-CoA => alpha-Isopropylmalate. alpha-Isopropylmalate + CoA <=> Acetyl-CoA + 3-Methyl-2-oxobutanoic acid + H2O (R01213, EC 2.3.3.13). Catalysed by 2-isopropylmalate synthase: BUM88_02330.
Pyruvate <=> (R)-Lactate. (R)-Lactate + Quinone <=> Pyruvate + Hydroquinone (R11591, EC 1.1.5.12). Catalysed by D-lactate dehydrogenase (quinone): BUM88_00300.
(R)-Lactate <=> Pyruvate. (R)-Lactate + NAD+ <=> Pyruvate + NADH + H+ (R00704, EC 1.1.1.28). Catalysed by D-lactate dehydrogenase (quinone): BUM88_00300.
Oxaloacetate <=> Phosphoenolpyruvate. GTP + Oxaloacetate <=> GDP + Phosphoenolpyruvate + CO2 (R00431, EC 4.1.1.32). Catalysed by phosphoenolpyruvate carboxykinase (GTP): BUM88_15380.
Oxaloacetate <=> Phosphoenolpyruvate. ITP + Oxaloacetate <=> IDP + Phosphoenolpyruvate + CO2 (R00726, EC 4.1.1.32). Catalysed by phosphoenolpyruvate carboxykinase (GTP): BUM88_15380.
(S)-Malate <=> Fumarate. (S)-Malate <=> Fumarate + H2O (R01082, EC 4.2.1.2). Catalysed by fumarate hydratase, class I: BUM88_02370; fumarate hydratase, class II: BUM88_11380.
(S)-Malate <=> Oxaloacetate. (S)-Malate + FAD <=> Oxaloacetate + FADH2 (R01257, EC 1.1.5.4). Catalysed by malate dehydrogenase (quinone): BUM88_04440.
(S)-Lactate => Pyruvate. (S)-Lactate + 2 Ferricytochrome c <=> Pyruvate + 2 Ferrocytochrome c + 2 H+ (R00196, EC 1.1.2.3). Catalysed by L-lactate dehydrogenase (cytochrome): lldD (BUM88_00295).
Ethanol <=> Acetaldehyde. Ethanol + NADP+ <=> Acetaldehyde + NADPH + H+ (R00746, EC 1.1.1.2). Catalysed by alcohol/geraniol dehydrogenase (NADP+): BUM88_19365; alcohol dehydrogenase (NADP+): BUM88_10130.
Acetaldehyde <=> Acetate. Acetaldehyde + NADP+ + H2O <=> Acetate + NADPH + H+ (R00711, EC 1.2.1.-). Catalysed by aldehyde dehydrogenase: BUM88_11970.
Ethanol <=> Acetaldehyde. Ethanol + NAD+ <=> Acetaldehyde + NADH + H+ (R00754, EC 1.1.1.1). Catalysed by alcohol dehydrogenase: BUM88_15660, BUM88_11635; S-(hydroxymethyl)glutathione dehydrogenase / alcohol dehydrogenase: BUM88_09675; alcohol dehydrogenase: BUM88_11955.
(R)-S-Lactoylglutathione => (R)-Lactate. (R)-S-Lactoylglutathione + H2O <=> Glutathione + (R)-Lactate (R01736, EC 3.1.2.6). Catalysed by hydroxyacylglutathione hydrolase: BUM88_12445, BUM88_01850.
Methylglyoxal => (R)-Lactate. (R)-Lactate <=> Methylglyoxal + H2O (R09796, EC 4.2.1.130). Catalysed by D-lactate dehydratase / protein deglycase: BUM88_15940.
(R)-S-Lactoylglutathione <=> Methylglyoxal. (R)-S-Lactoylglutathione <=> Glutathione + Methylglyoxal (R02530, EC 4.4.1.5). Catalysed by lactoylglutathione lyase: BUM88_14300, BUM88_13635.

Other genes on the map:
BUM88_12890: bifunctional glyoxylate/hydroxypyruvate reductase B [K00090; EC 1.1.1.79, 1.1.1.81, 1.1.1.215]

Modules complete in this genome:
Phosphate acetyltransferase-acetate kinase pathway, acetyl-CoA => acetate (M00579)
CAM (Crassulacean acid metabolism), dark (M00168)
Pyruvate oxidation, pyruvate => acetyl-CoA (M00307)
